# Multi-process regulation > phosphatidylinositol and inositol phosphate system

Organism: Malus domestica
Source: MapMan bin assignment (PLAZA 5.0)

Multi-process regulation > phosphatidylinositol and inositol phosphate system > biosynthesis (60):
- MD12G1213100
- MD13G1093900
- MD10G1124800
- MD05G1107600
- MD17G1066800
- MD00G1076800
- MD14G1129900
- MD05G1068200
- MD15G1357100
- MD15G1023500
- MD12G1106400
- MD17G1256600
- MD07G1309900
- MD15G1224300
- MD17G1046500
- MD06G1065000
- MD05G1122300
- MD16G1029100
- MD04G1088700
- MD06G1037200
- MD16G1095200
- MD08G1201300
- MD13G1020500
- MD13G1055800
- MD17G1154000
- MD08G1230000
- MD08G1230300
- MD05G1107700
- MD07G1150000
- MD16G1054900
- MD14G1087700
- MD10G1044100
- MD08G1026900
- MD03G1144600
- MD00G1040900
- MD10G1078200
- MD09G1173300
- MD08G1211500
- MD01G1073900
- MD01G1237400
- MD06G1109000
- MD16G1270800
- MD04G1200600
- MD02G1103900
- MD00G1078100
- MD07G1142600
- MD14G1217200
- MD16G1018900
- MD00G1140900
- MD07G1050500
- MD15G1423400
- MD06G1128700
- MD15G1143000
- MD16G1271300
- MD00G1031200
- MD08G1170300
- MD09G1261800
- MD02G1285400
- MD13G1026200
- MD01G1081200

Multi-process regulation > phosphatidylinositol and inositol phosphate system > degradation (54):
MD15G1287800, MD02G1266600, MD11G1281400, MD05G1359400, MD04G1120100, MD08G1219600, MD10G1334900, MD09G1175500, MD15G1327400, MD04G1159300, MD00G1087600, MD14G1240700, MD12G1137500, MD15G1148100, MD10G1036300, MD09G1042100, MD13G1197000, MD01G1008900, MD02G1102300, MD01G1153000, MD16G1197300, MD07G1053100, MD03G1068900, MD17G1056300, MD05G1034300,
MD02G1118500, MD07G1221900, MD05G1253100, MD15G1143600, MD15G1232800, MD07G1221800, MD16G1013300, MD17G1151300, MD03G1261100, MD12G1260800, MD01G1152900, MD07G1072600, MD03G1069000, MD06G1234000, MD10G1234100, MD00G1079200, MD02G1244600, MD13G1015800, MD02G1177900, MD12G1169300, MD11G1073400, MD12G1170500, MD09G1060900, MD02G1004400, MD15G1223800,
MD06G1039000, MD08G1037300, MD15G1408200, MD05G1087100

Identifier: 27.5
Parent bin: Multi-process regulation
Child terms with annotated genes: Multi-process regulation > phosphatidylinositol and inositol phosphate system > biosynthesis (60); Multi-process regulation > phosphatidylinositol and inositol phosphate system > degradation (54)
